Organism: Hordeum vulgare
Source: MapMan bin assignment (PLAZA 5.0)

Genes assigned to this bin (2):
- Horvu_MOREX_1H01G495700
- Horvu_MOREX_3H01G443700

MapMan bin: Protein translocation > mitochondrion > inner mitochondrion membrane TIM translocation system > phosphatase component Tim50
Identifier: 23.2.3.7
Parent bin: Protein translocation > mitochondrion > inner mitochondrion membrane TIM translocation system
